Organism: Setaria viridis
Source: MapMan bin assignment (PLAZA 5.0)

Phosphoenolpyruvate (PEP) carboxylase activity (8):
- LOC117835252 (phosphoenolpyruvate carboxylase 1)
- LOC117835722 (phosphoenolpyruvate carboxylase kinase 2)
- LOC117843888 (phosphoenolpyruvate carboxylase 2)
- LOC117854270 (phosphoenolpyruvate carboxylase 1)
- LOC117858341 (phosphoenolpyruvate carboxylase, housekeeping isozyme)
- LOC117858575 (phosphoenolpyruvate carboxylase 4)
- LOC117862863 (phosphoenolpyruvate carboxylase kinase 1)
- LOC140222941 (phosphoenolpyruvate carboxylase 2-like)

NAD-dependent malate dehydrogenase (2):
- LOC117838656 (malate dehydrogenase, cytoplasmic)
- LOC117864487 (malate dehydrogenase, cytoplasmic)

MapMan bin: Photosynthesis > CAM/C4 photosynthesis
Identifier: 1.4
Parent bin: Photosynthesis
Child terms with annotated genes: Photosynthesis > CAM/C4 photosynthesis > phosphoenolpyruvate (PEP) carboxylase activity (8); Photosynthesis > CAM/C4 photosynthesis > NAD-dependent malate dehydrogenase (2)
